AGORA2 Dorea formicigenerans ERR2221255: Purine catabolism
Organism: Dorea formicigenerans ERR2221255
14 reactions and 11 genes.

- 5-amino-1-(5-phospho-D-ribosyl)imidazole-4-carboxylate + H+ → 5-amino-1-(5-phospho-D-ribosyl)imidazole + CO2 in the cytosol. 5aizc decarboxylase (EC 4.1.1.21), encoded by (ERR2221255.contigs.RAST.CDS.2218 and unknown gene) or ERR2221255.contigs.RAST.CDS.2218.
- Adenosine + H2O + H+ → Inosine + Ammonium in the cytosol. Adenosine Deaminase (EC 3.5.4.4), encoded by ERR2221255.contigs.RAST.CDS.697.
- Inosine + phosphate ⇌ Hypoxanthine + alpha-D-Ribose 1-phosphate in the cytosol. Purine-Nucleoside Phosphorylase (Inosine) (EC 2.4.2.1, 2.4.2.15), encoded by ERR2221255.contigs.RAST.CDS.2429.
- Deoxyinosine + phosphate ⇌ 2-Deoxy-D-ribose 1-phosphate + Hypoxanthine in the cytosol. Purine-Nucleoside Phosphorylase (Deoxyinosine) (EC 2.4.2.1, 2.4.2.4), encoded by ERR2221255.contigs.RAST.CDS.2429.
- 2-deoxyadenosine + phosphate ⇌ 2-Deoxy-D-ribose 1-phosphate + Adenine in the cytosol. Purine-Nucleoside Phosphorylase (Deoxyadenosine) (EC 2.4.2.1), encoded by ERR2221255.contigs.RAST.CDS.2429.
- Deoxyguanosine + phosphate ⇌ 2-Deoxy-D-ribose 1-phosphate + Guanine in the cytosol. Purine-Nucleoside Phosphorylase (Deoxyguanosine) (EC 2.4.2.1, 2.4.2.4), encoded by ERR2221255.contigs.RAST.CDS.2429.
- Guanosine + phosphate ⇌ Guanine + alpha-D-Ribose 1-phosphate in the cytosol. Purine-Nucleoside Phosphorylase (Guanosine) (EC 2.4.2.1, 2.4.2.15), encoded by ERR2221255.contigs.RAST.CDS.2429.
- Adenosine + H2O → Adenine + D-ribose in the cytosol. adenosine hydrolase (EC 3.2.2.8), encoded by ERR2221255.contigs.RAST.CDS.2174.
- Allantoin + H2O → allantoate + H+ in the cytosol. allantoinase (EC 3.5.2.5), encoded by ERR2221255.contigs.RAST.CDS.313.
- H2O + IMP → Inosine + phosphate in the cytosol. 5-Nucleotidase (IMP) (EC 3.1.3.5, 3.1.3.99), encoded by ERR2221255.contigs.RAST.CDS.2725.
- NAD+ + (-)-Ureidoglycolate → H+ + NADH + Oxalureate in the cytosol. ureidoglycolate dehydrogenase (EC 1.1.1.154), encoded by ERR2221255.contigs.RAST.CDS.317.
- NADP+ + (-)-Ureidoglycolate ⇌ H+ + NADPH + Oxalureate in the cytosol. (S)-urdglyc[c]:nad[c]P+ oxidoreductase (EC 1.1.1.154), encoded by ERR2221255.contigs.RAST.CDS.317.
- 5-Phospho-alpha-D-ribose 1-diphosphate + Xanthine → Diphosphate + Xanthosine 5-phosphate in the cytosol. xanthine phosphoribosyltransferase (EC 2.4.2.22, 2.4.2.8), encoded by ERR2221255.contigs.RAST.CDS.1332 or ERR2221255.contigs.RAST.CDS.2127.
- H2O + NAD+ + Xanthine → H+ + NADH + Urate in the cytosol. Xanthine:NAD+ Oxidoreductase (EC 1.17.1.4), encoded by ERR2221255.contigs.RAST.CDS.2439 and unknown gene and ERR2221255.contigs.RAST.CDS.2438.